# Fluorobenzoate degradation - Marivirga tractuosa
KEGG pathway mtt00364
Organism: Marivirga tractuosa (Prokaryotes > Bacteria > Bacteroidota > Marivirga)
Genes are placed on KEGG's reference pathway by orthology. The organism may not use every step.
Class: Metabolism > Xenobiotics biodegradation and metabolism

Reactions:
5-Fluoromuconolactone => 2-Maleylacetate. 5-Fluoromuconolactone + H2O <=> 2-Maleylacetate + Hydrofluoric acid (R08120, EC 3.1.1.45). Catalysed by carboxymethylenebutenolidase: Ftrac_0187.
4-Fluoromuconolactone => 2-Maleylacetate. 4-Fluoromuconolactone + H2O <=> 2-Maleylacetate + Hydrofluoric acid (R08121, EC 3.1.1.45). Catalysed by carboxymethylenebutenolidase: Ftrac_0187.
